Protein biosynthesis > aminoacyl-tRNA synthetase activities > phenylalanine-tRNA ligase heterodimer > subunit alpha
Triticum turgidum, MapMan bin assignment (PLAZA 5.0)

Identifier: 17.2.16.1
Parent bin: Protein biosynthesis > aminoacyl-tRNA synthetase activities > phenylalanine-tRNA ligase heterodimer

Genes assigned to this bin (3):
- TRITD5Bv1G127450
- TRITD6Bv1G188490
- TRITD6Av1G195300
